L-homocysteine biosynthesis in Chlorobium limicola

Class: Amino-acid biosynthesis. Proteins placed by automatic annotation (unreviewed entries).

Sub-pathway: L-homocysteine from S-adenosyl-L-homocysteine
Step 1 of 1: adenosylhomocysteinase (EC 3.13.2.1). Genes: ahcY (ASB62_01735, A0A101JU38)
  S-adenosyl-L-homocysteine + H2O = L-homocysteine + adenosine [RHEA:21708]
